A KEGG organism pathway
Organism: Blattabacterium punctulatus (Prokaryotes > Bacteria > Bacteroidota > Blattabacterium)
Projected from a reference pathway through KEGG orthologs, so not all of it need apply to this organism.
Only part of this genome's gene assignments is listed here.

[Reactions]
* L-Glutamate => L-Glutamyl-tRNA(Glu). tRNA(Glu) + L-Glutamate + ATP <=> L-Glutamyl-tRNA(Glu) + Diphosphate + AMP (R05578, EC 6.1.1.17). Catalysed by glutamyl-tRNA synthetase: DM780_01610.

This pathway is Porphyrin metabolism - Blattabacterium punctulatus.
KEGG pathway bpun00860
Class: Metabolism > Metabolism of cofactors and vitamins
